Methane metabolism in Infirmifilum uzonense
Subsystem of KBase model GCF_000993805.1, a genome-scale metabolic model of Infirmifilum uzonense. It holds 4 reactions and 4 genes.
The model file names no subsystems; reactions are grouped by the subsystem or pathway that their identifiers have in BiGG, VMH, KEGG or MetaCyc, so a group may be only a fragment of its pathway.

1. D-arabino-hex-3-ulose-6-phosphate isomerase, EC 5.3.1.27
   D-arabino-6-Phospho-hex-3-ulose ⇌ D-fructose-6-phosphate  (cytosol)
   Genes: hxlB [MA03_RS06735]

2. ATP:D-fructose-6-phosphate 1-phosphotransferase, EC 2.7.1.11
   ATP + D-fructose-6-phosphate ⇌ ADP + H+ + D-fructose-1,6-bisphosphate  (cytosol)
   Genes: MA03_RS02065

3. D-Fructose-1,6-bisphosphate 1-phosphohydrolase, EC 3.1.3.11
   H2O + D-fructose-1,6-bisphosphate → Phosphate + D-fructose-6-phosphate  (cytosol)
   Genes: fbp [MA03_RS00620]

4. D-fructose-1,6-bisphosphate D-glyceraldehyde-3-phosphate-lyase (glycerone-phosphate-forming), EC 4.1.2.13
   D-fructose-1,6-bisphosphate ⇌ Glycerone-phosphate + Glyceraldehyde3-phosphate  (cytosol)
   Genes: fba [MA03_RS02070]

Genes: MA03_RS02065, fbp, fba, hxlB